1-deoxy-D-xylulose 5-phosphate biosynthesis in Listeria cornellensis FSL F6-0969

Class: Metabolic intermediate biosynthesis. Proteins placed by automatic annotation (unreviewed entries).

Other members. Genes: PCORN_07280 (W7C578)
